Redox Metabolism in Nocardia pneumoniae NBRC 100136
Subsystem of EMBL GEMs Nocardia pneumoniae NBRC 100136, a genome-scale metabolic model of Nocardia pneumoniae NBRC 100136. It holds 6 reactions and 11 genes.
The model file names no subsystems; reactions are grouped by the subsystem or pathway that their identifiers have in BiGG, VMH, KEGG or MetaCyc, so a group may be only a fragment of its pathway.

1. BMNMSHS
   Mycothiol (reduced) + Bimane => 2 H+ + Bimane conjugated mycothiol (mtb)  (cytosol)

2. Cys-1D-myo-inositol 2-deoxy-D-glucopyranoside synthase (CIGAMS)
   ATP + L-Cysteine + 1D-myo-inositol 2-deoxy-D-glucopyranoside => AMP + 2 H+ + Diphosphate + Cys-1D-myo-inositol 2-deoxy-D-glucopyranoside  (cytosol)
   Genes: WP_040779171.1

3. CYTBD2
   2 H+ [cytosol] + Menaquinol 8 [cytosol] + 0.5 O2 [cytosol] => H2O [cytosol] + Menaquinone 8 [cytosol] + 2 H+ [extracellular space]
   Genes: WP_040773718.1 and WP_040773720.1 and WP_051022090.1 and WP_063821626.1

4. Formyl coa hydrolase (FCOAH2), EC 3.1.2.10
   Formyl-CoA + H2O => CoA + Formate + H+  (cytosol)
   Genes: WP_040780181.1

5. Peroxidase (multiple substrates) (PRDX), EC 1.11.1.7
   Hydrogen peroxide + Methanol => Formaldehyde + 2 H2O  (cytosol)
   Genes: WP_040783323.1

6. Aldehyde dehydrogenase  formaldehyde  NAD (ALDD1), EC 1.2.1.46
   Formaldehyde + H2O + NAD+ => Formate + 2 H+ + NADH  (cytosol)
   Genes: WP_040777977.1 or WP_040784015.1 or WP_040784749.1 or WP_040786685.1

Genes: WP_040777977.1, WP_040784015.1, WP_040784749.1, WP_040786685.1, WP_040779171.1, WP_040773718.1, WP_040773720.1, WP_051022090.1, WP_063821626.1, WP_040780181.1, WP_040783323.1